NADH dehydrogenase in Asticcacaulis excentricus CB 48 CS 48

Genome GCF_000175215.2 (Alphaproteobacteria); 15 of 15 orthologous groups present.

- NuoB, NADH:ubiquinone oxidoreductase 20 kD subunit (chain B) or related Fe-S oxidoreductase (COG0377; EC 7.1.1.2): ASTEX_RS13900 (WP_013480265.1, 186 aa)
  a ubiquinone + NADH + 5 H(+)(in) = a ubiquinol + NAD(+) + 4 H(+)(out)
- NuoD, NADH:ubiquinone oxidoreductase 49 kD subunit (chain D) (COG0649; EC 7.1.1.2): ASTEX_RS13910 (WP_013480267.1, 419 aa)
  a ubiquinone + NADH + 5 H(+)(in) = a ubiquinol + NAD(+) + 4 H(+)(out)
- NuoK, NADH:ubiquinone oxidoreductase subunit 11 or 4L (chain K) (COG0713; EC 7.1.1.2): ASTEX_RS13955 (WP_013480276.1, 102 aa)
  a ubiquinone + NADH + 5 H(+)(in) = a ubiquinol + NAD(+) + 4 H(+)(out)
- NuoA, NADH:ubiquinone oxidoreductase subunit 3 (chain A) (COG0838; EC 7.1.1.2): ASTEX_RS13895 (WP_013480264.1, 125 aa)
  a ubiquinone + NADH + 5 H(+)(in) = a ubiquinol + NAD(+) + 4 H(+)(out)
- NuoJ, NADH:ubiquinone oxidoreductase subunit 6 (chain J) (COG0839; EC 7.1.1.2): ASTEX_RS13950 (WP_013480275.1, 202 aa)
  a ubiquinone + NADH + 5 H(+)(in) = a ubiquinol + NAD(+) + 4 H(+)(out)
- NuoC, NADH:ubiquinone oxidoreductase 27 kD subunit (chain C) (COG0852; EC 7.1.1.2): ASTEX_RS13905 (WP_013480266.1, 204 aa)
  a ubiquinone + NADH + 5 H(+)(in) = a ubiquinol + NAD(+) + 4 H(+)(out)
- NuoH, NADH:ubiquinone oxidoreductase subunit 1 (chain H) (COG1005; EC 7.1.1.2): ASTEX_RS13940 (WP_013480273.1, 361 aa)
  a ubiquinone + NADH + 5 H(+)(in) = a ubiquinol + NAD(+) + 4 H(+)(out)
- NuoN, NADH:ubiquinone oxidoreductase subunit 2 (chain N) (COG1007; EC 7.1.1.2): ASTEX_RS13970 (WP_013480279.1, 477 aa)
  a ubiquinone + NADH + 5 H(+)(in) = a ubiquinol + NAD(+) + 4 H(+)(out)
- NuoM, NADH:ubiquinone oxidoreductase subunit 4 (chain M) (COG1008; EC 7.1.1.2): ASTEX_RS13965 (WP_013480278.1, 500 aa)
  a ubiquinone + NADH + 5 H(+)(in) = a ubiquinol + NAD(+) + 4 H(+)(out)
- NuoL, Membrane H+-translocase/NADH:ubiquinone oxidoreductase subunit 5 (chain L)/Multisubunit Na+/H+ antiporter, MnhA subunit (COG1009; EC 7.1.1.2): ASTEX_RS13960 (WP_013480277.1, 690 aa)
  a ubiquinone + NADH + 5 H(+)(in) = a ubiquinol + NAD(+) + 4 H(+)(out)
- NuoG, NADH dehydrogenase/NADH:ubiquinone oxidoreductase 75 kD subunit (chain G) (COG1034; EC 7.1.1.2): ASTEX_RS13935 (WP_013480272.1, 687 aa)
  a ubiquinone + NADH + 5 H(+)(in) = a ubiquinol + NAD(+) + 4 H(+)(out)
- NuoI, Formate hydrogenlyase subunit 6/NADH:ubiquinone oxidoreductase 23 kD subunit (chain I) (COG1143; EC 7.1.1.2): ASTEX_RS13945 (WP_013480274.1, 163 aa)
  a ubiquinone + NADH + 5 H(+)(in) = a ubiquinol + NAD(+) + 4 H(+)(out)
- NuoF, NADH:ubiquinone oxidoreductase, NADH-binding 51 kD subunit (chain F) (COG1894; EC 7.1.1.2): ASTEX_RS13925 (WP_013480270.1, 437 aa)
  a ubiquinone + NADH + 5 H(+)(in) = a ubiquinol + NAD(+) + 4 H(+)(out)
- NuoE, NADH:ubiquinone oxidoreductase 24 kD subunit (chain E) (COG1905; EC 7.1.1.2): ASTEX_RS13920 (WP_013480269.1, 221 aa)
  a ubiquinone + NADH + 5 H(+)(in) = a ubiquinol + NAD(+) + 4 H(+)(out)
- NDUFA12, NADH:ubiquinone oxidoreductase NDUFA12 subunit (Leigh syndrome) (COG3761): ASTEX_RS14950 (WP_013480471.1, 131 aa)
